Organism: Paraburkholderia silviterrae. Proteins placed by automatic annotation (unreviewed entries).

Sub-pathway: glutathione from L-cysteine and L-glutamate
Step 1 of 2: glutamate--cysteine ligase (EC 6.3.2.2). Genes: gshA (EYW47_10915, A0A4R5MB71)
  L-cysteine + L-glutamate + ATP = gamma-L-glutamyl-L-cysteine + ADP + phosphate + H(+) [RHEA:13285]
Step 2 of 2: glutathione synthase (EC 6.3.2.3). Genes: gshB (EYW47_17375, A0A4V2ZYV0)
  gamma-L-glutamyl-L-cysteine + glycine + ATP = glutathione + ADP + phosphate + H(+) [RHEA:13557]

Pathway: glutathione biosynthesis (sulfur metabolism) in Paraburkholderia silviterrae.
